Solute transport > carrier-mediated transport > APC superfamily
Salvia bowleyana, MapMan bin assignment (PLAZA 5.0)

Identifier: 24.2.3
Parent bin: Solute transport > carrier-mediated transport
Child terms with annotated genes: Solute transport > carrier-mediated transport > APC superfamily > SulP family (17); Solute transport > carrier-mediated transport > APC superfamily > metal cation transporter (NRAMP) (4); Solute transport > carrier-mediated transport > APC superfamily > potassium cation transporter (HAK/KUP/KT) (15); Solute transport > carrier-mediated transport > APC superfamily > NCS-1 family (2); Solute transport > carrier-mediated transport > APC superfamily > NCS-2 family (15); Solute transport > carrier-mediated transport > APC superfamily > AAAP family (55); Solute transport > carrier-mediated transport > APC superfamily > APC family (17); Solute transport > carrier-mediated transport > APC superfamily > borate transporter (BOR) (5); Solute transport > carrier-mediated transport > APC superfamily > proton:urea symporter (DUR) (1); Solute transport > carrier-mediated transport > APC superfamily > aromatic amino acid transporter (HAAAP) (2); Solute transport > carrier-mediated transport > APC superfamily > cation:chloride co-transporter (CCC) (1)

Solute transport > carrier-mediated transport > APC superfamily > SulP family (17):
- SalBow1G8440
- SalBow2G1231
- SalBow2G1473
- SalBow2G2293
- SalBow2G2871
- SalBow4G0941
- SalBow4G1895
- SalBow6G0231
- SalBow6G0268
- SalBow6G1318
- SalBow6G1581
- SalBow6G4304
- SalBow6G6544
- SalBow7G2180
- SalBow7G2261
- SalBow7G3434
- SalBow8G2182

Solute transport > carrier-mediated transport > APC superfamily > metal cation transporter (NRAMP) (4):
- SalBow1G7996
- SalBow6G0852
- SalBow7G4285
- SalBow8G2694

Solute transport > carrier-mediated transport > APC superfamily > potassium cation transporter (HAK/KUP/KT) (15):
- SalBow1G2027
- SalBow2G0635
- SalBow2G0768
- SalBow2G1680
- SalBow2G2182
- SalBow3G0393
- SalBow4G2451
- SalBow5G0071
- SalBow5G1879
- SalBow5G4321
- SalBow6G6395
- SalBow7G0818
- SalBow7G2306
- SalBow8G0747
- SalBow8G5174

Solute transport > carrier-mediated transport > APC superfamily > NCS-1 family (2):
- SalBow3G1392
- SalBow3G1081

Solute transport > carrier-mediated transport > APC superfamily > NCS-2 family (15):
- SalBow5G2501
- SalBow5G2480
- SalBow6G0831
- SalBow3G3262
- SalBow6G0634
- SalBow1G4171
- SalBow2G3279
- SalBow8G2621
- SalBow7G4097
- SalBow7G1399
- SalBow7G2638
- SalBow5G2828
- SalBow2G2457
- SalBow7G1910
- SalBow1G5736

Solute transport > carrier-mediated transport > APC superfamily > AAAP family (55):
- SalBow1G0385
- SalBow1G0611
- SalBow1G0747
- SalBow1G2438
- SalBow1G2974
- SalBow1G3834
- SalBow1G4114
- SalBow1G4931
- SalBow1G5133
- SalBow1G5423
- SalBow1G5501
- SalBow1G6539
- SalBow1G7723
- SalBow1G8258
- SalBow1G8589
- SalBow2G1726
- SalBow2G2309
- SalBow2G2321
- SalBow3G1045
- SalBow3G2813
- SalBow4G1033
- SalBow4G1724
- SalBow4G1899
- SalBow4G1926
- SalBow4G3110
- SalBow4G3210
- SalBow5G1013
- SalBow5G2185
- SalBow5G4789
- SalBow5G5299
- SalBow5G5359
- SalBow5G5530
- SalBow6G4415
- SalBow6G4850
- SalBow6G6034
- SalBow6G6291
- SalBow7G0767
- SalBow7G0956
- SalBow7G1149
- SalBow7G1534
- SalBow7G1778
- SalBow7G2091
- SalBow7G2160
- SalBow7G3033
- SalBow7G3438
- SalBow7G3563
- SalBow7G4398
- SalBow8G0916
- SalBow8G1052
- SalBow8G1464
- SalBow8G1468
- SalBow8G1661
- SalBow8G2123
- SalBow8G3055
- SalBow8G3256

Solute transport > carrier-mediated transport > APC superfamily > APC family (17):
SalBow1G1460, SalBow1G2979, SalBow3G2419, SalBow3G4300, SalBow5G1348, SalBow5G3242, SalBow5G3392, SalBow6G0538, SalBow6G3302, SalBow6G4837, SalBow6G7084, SalBow8G2617, SalBow8G2861, SalBow8G3081, SalBow8G4317, SalBow8G4399, SalBow8G5342

Solute transport > carrier-mediated transport > APC superfamily > borate transporter (BOR) (5):
- SalBow6G2444
- SalBow8G1531
- SalBow5G1289
- SalBow4G2961
- SalBow8G1636

Solute transport > carrier-mediated transport > APC superfamily > proton:urea symporter (DUR) (1):
SalBow4G0569

Solute transport > carrier-mediated transport > APC superfamily > aromatic amino acid transporter (HAAAP) (2):
SalBow3G0063, SalBow6G4759

Solute transport > carrier-mediated transport > APC superfamily > cation:chloride co-transporter (CCC) (1):
SalBow7G0158
